9755 (GEMsforTrophicLevels): Heparan sulfate degradation
Organism: Physeter macrocephalus
30 reactions and 15 genes.

- H2O + heparan sulfate proteoglycan => [protein]-L-serine + heparan sulfate, free chain in the lysosome. HMR_7225 (EC 3.2.1.166), encoded by HPSE or HPSE2.
- H2O + heparan sulfate, free chain => H+ + heparan sulfate, degradation product 1 + sulfate in the lysosome. HMR_7226 (EC 3.1.6.14), encoded by GNS.
- H2O + heparan sulfate, degradation product 1 => H+ + heparan sulfate, degradation product 2 + sulfate in the lysosome. HMR_7227 (EC 3.10.1.1), encoded by SGSH.
- acetyl-CoA [cytosol] + heparan sulfate, degradation product 2 [lysosome] => CoA [cytosol] + H+ [lysosome] + heparan sulfate, degradation product 3 [lysosome]. HMR_7228 (EC 2.3.1.78), encoded by HGSNAT.
- H2O + heparan sulfate, degradation product 3 => heparan sulfate, degradation product 4 + N-acetylglucosamine in the lysosome. HMR_7229 (EC 3.2.1.50), encoded by NAGLU.
- H2O + heparan sulfate, degradation product 4 => heparan sulfate, degradation product 5 + L-iduronic acid in the lysosome. HMR_7230 (EC 3.2.1.76), encoded by IDUA or ENSPCTG00005013580.
- H2O + heparan sulfate, degradation product 5 => H+ + heparan sulfate, degradation product 6 + sulfate in the lysosome. HMR_7231 (EC 3.1.6.14), encoded by GNS.
- H2O + heparan sulfate, degradation product 6 => H+ + heparan sulfate, degradation product 7 + sulfate in the lysosome. HMR_7232 (EC 3.10.1.1), encoded by SGSH.
- acetyl-CoA [cytosol] + heparan sulfate, degradation product 7 [lysosome] => CoA [cytosol] + H+ [lysosome] + heparan sulfate, degradation product 8 [lysosome]. HMR_7233 (EC 2.3.1.78), encoded by HGSNAT.
- H2O + heparan sulfate, degradation product 8 => heparan sulfate, degradation product 9 + N-acetylglucosamine in the lysosome. HMR_7234 (EC 3.2.1.50), encoded by NAGLU.
- H2O + heparan sulfate, degradation product 9 => glucuronate + heparan sulfate, degradation product 10 in the lysosome. HMR_7235 (EC 3.2.1.31), encoded by GUSB or LOC114483950 or KL.
- H2O + heparan sulfate, degradation product 10 => H+ + heparan sulfate, degradation product 11 + sulfate in the lysosome. HMR_7236, no gene assigned.
- H2O + heparan sulfate, degradation product 11 => H+ + heparan sulfate, degradation product 12 + sulfate in the lysosome. HMR_7237 (EC 3.1.6.14), encoded by GNS.
- H2O + heparan sulfate, degradation product 12 => H+ + heparan sulfate, degradation product 13 + sulfate in the lysosome. HMR_7238 (EC 3.10.1.1), encoded by SGSH.
- acetyl-CoA [cytosol] + heparan sulfate, degradation product 13 [lysosome] => CoA [cytosol] + H+ [lysosome] + heparan sulfate, degradation product 14 [lysosome]. HMR_7239 (EC 2.3.1.78), encoded by HGSNAT.
- H2O + heparan sulfate, degradation product 14 => heparan sulfate, degradation product 15 + N-acetylglucosamine in the lysosome. HMR_7240 (EC 3.2.1.50), encoded by NAGLU.
- H2O + heparan sulfate, degradation product 15 => H+ + heparan sulfate, degradation product 16 + sulfate in the lysosome. HMR_7241 (EC 3.1.6.13), encoded by LOC102983735.
- H2O + heparan sulfate, degradation product 16 => heparan sulfate, degradation product 17 + L-iduronic acid in the lysosome. HMR_7242 (EC 3.2.1.76), encoded by IDUA or ENSPCTG00005013580.
- H2O + heparan sulfate, degradation product 17 => H+ + heparan sulfate, degradation product 18 + sulfate in the lysosome. HMR_7243, no gene assigned.
- H2O + heparan sulfate, degradation product 18 => H+ + heparan sulfate, degradation product 19 + sulfate in the lysosome. HMR_7244 (EC 3.10.1.1), encoded by SGSH.
- acetyl-CoA [cytosol] + heparan sulfate, degradation product 19 [lysosome] => CoA [cytosol] + H+ [lysosome] + heparan sulfate, degradation product 20 [lysosome]. HMR_7245 (EC 2.3.1.78), encoded by HGSNAT.
- H2O + heparan sulfate, degradation product 20 => heparan sulfate, degradation product 21 + N-acetylglucosamine in the lysosome. HMR_7246 (EC 3.2.1.50), encoded by NAGLU.
- H2O + heparan sulfate, degradation product 21 => H+ + heparan sulfate, degradation product 22 + sulfate in the lysosome. HMR_7247 (EC 3.1.6.13), encoded by LOC102983735.
- H2O + heparan sulfate, degradation product 22 => heparan sulfate, degradation product 23 + L-iduronic acid in the lysosome. HMR_7248 (EC 3.2.1.76), encoded by IDUA or ENSPCTG00005013580.
- H2O + heparan sulfate, degradation product 23 => H+ + heparan sulfate, degradation product 24 + sulfate in the lysosome. HMR_7249, no gene assigned.
- H2O + heparan sulfate, degradation product 24 => heparan sulfate, degradation product 25 + N-acetylglucosamine in the lysosome. HMR_7250 (EC 3.2.1.50), encoded by NAGLU.
- 3 H2O + heparan sulfate, degradation product 25 => D-xylose + 2 galactose + glucuronate in the lysosome. HMR_7251, no gene assigned.
- H2O + hyaluronate => glucuronate + hyaluronan degradation product 1 in the lysosome. HMR_7571 (EC 3.2.1.31), encoded by GUSB or LOC114483950 or KL.
- H2O + hyaluronan degradation product 1 => hyaluronan biosynthesis, precursor 1 + N-acetylglucosamine in the lysosome. HMR_7572 (EC 3.2.1.52), encoded by HEXB or HEXA or HEXD.
- 2 H2O + hyaluronan biosynthesis, precursor 1 => glucuronate + N-acetylglucosamine in the lysosome. HMR_7573, encoded by GUSB or LOC114483950.